# Nucleotide metabolism > purines > ribonucleotide (RN) anabolism

Organism: Cenchrus purpureus
Source: MapMan bin assignment (PLAZA 5.0)

Nucleotide metabolism > purines > ribonucleotide (RN) anabolism > phosphoribosyldiphosphate 5-amidotransferase (4):
- GWHGAORA003088
- GWHGAORA030755
- GWHGAORA038038
- GWHGAORA045615

Nucleotide metabolism > purines > ribonucleotide (RN) anabolism > adenylosuccinate synthase (4):
- GWHGAORA054704
- GWHGAORA019304
- GWHGAORA026408
- GWHGAORA051338

Nucleotide metabolism > purines > ribonucleotide (RN) anabolism > glycinamide RN synthetase (GARS) (7):
GWHGAORA005160 GWHGAORA005174 GWHGAORA011564 GWHGAORA015000 GWHGAORA040007 GWHGAORA042476 GWHGAORA058056

Nucleotide metabolism > purines > ribonucleotide (RN) anabolism > glycinamide RN transformylase (3):
- GWHGAORA022994
- GWHGAORA061688
- GWHGAORA022967

Nucleotide metabolism > purines > ribonucleotide (RN) anabolism > formylglycinamidine RN synthase (8):
GWHGAORA018299, GWHGAORA019388, GWHGAORA018282, GWHGAORA051227, GWHGAORA051205, GWHGAORA018283, GWHGAORA052287, GWHGAORA019422

Nucleotide metabolism > purines > ribonucleotide (RN) anabolism > aminoimidazole RN synthase (4):
GWHGAORA004190, GWHGAORA005250, GWHGAORA005293, GWHGAORA039136

Nucleotide metabolism > purines > ribonucleotide (RN) anabolism > aminoimidazole RN carboxylase (2):
GWHGAORA040937, GWHGAORA033998

Nucleotide metabolism > purines > ribonucleotide (RN) anabolism > N-succinyl 5-aminoimidazole-4-carboxamide RN synthase (5):
- GWHGAORA007842
- GWHGAORA007854
- GWHGAORA010129
- GWHGAORA047910
- GWHGAORA047916

Nucleotide metabolism > purines > ribonucleotide (RN) anabolism > adenylosuccinate lyase (2):
- GWHGAORA027325
- GWHGAORA055746

Nucleotide metabolism > purines > ribonucleotide (RN) anabolism > bifunctional 5-aminoimidazole-4-carboxamide RN transformylase and IMP cyclohydrolase (5):
- GWHGAORA036147
- GWHGAORA048557
- GWHGAORA012723
- GWHGAORA007280
- GWHGAORA048508

Identifier: 6.1.1
Parent bin: Nucleotide metabolism > purines
Child terms with annotated genes: Nucleotide metabolism > purines > ribonucleotide (RN) anabolism > phosphoribosyldiphosphate 5-amidotransferase (4); Nucleotide metabolism > purines > ribonucleotide (RN) anabolism > adenylosuccinate synthase (4); Nucleotide metabolism > purines > ribonucleotide (RN) anabolism > glycinamide RN synthetase (GARS) (7); Nucleotide metabolism > purines > ribonucleotide (RN) anabolism > glycinamide RN transformylase (3); Nucleotide metabolism > purines > ribonucleotide (RN) anabolism > formylglycinamidine RN synthase (8); Nucleotide metabolism > purines > ribonucleotide (RN) anabolism > aminoimidazole RN synthase (4); Nucleotide metabolism > purines > ribonucleotide (RN) anabolism > aminoimidazole RN carboxylase (2); Nucleotide metabolism > purines > ribonucleotide (RN) anabolism > N-succinyl 5-aminoimidazole-4-carboxamide RN synthase (5); Nucleotide metabolism > purines > ribonucleotide (RN) anabolism > adenylosuccinate lyase (2); Nucleotide metabolism > purines > ribonucleotide (RN) anabolism > bifunctional 5-aminoimidazole-4-carboxamide RN transformylase and IMP cyclohydrolase (5)
